Selenocysteinyl-tRNA(Sec) biosynthesis in Plasticicumulans lactativorans

Class: Aminoacyl-tRNA biosynthesis. Proteins placed by automatic annotation (unreviewed entries).

Sub-pathway: L-seryl-tRNA(Sec) from L-serine and tRNA(Sec)
Step 1 of 1: serine--tRNA ligase (EC 6.1.1.11). Genes: serS (EV699_12123, A0A4V2SCD2)
  tRNA(Sec) + L-serine + ATP = L-seryl-tRNA(Sec) + AMP + diphosphate + H(+) [RHEA:42580]
  tRNA(Ser) + L-serine + ATP = L-seryl-tRNA(Ser) + AMP + diphosphate + H(+) [RHEA:12292]
